# Wnt2
Organism: Mus musculus (translated from human by orthology)
Evidence: text mining, prediction, high-throughput screens or automatic expansion of pathway diagrams; not curated as such by hand
Identifier: P21552
Protein name: Protein Wnt-2

Text-mined or predicted regulation:
1. Hnf4a (Hepatocyte nuclear factor 4-alpha) induces transcription of Wnt2 [ExTRI; PMID 10549281, 15695365, 16809766, 19149881, 20019092, 22517624, 22767186]
2. Myc (Myc proto-oncogene protein) induces transcription of Wnt2 [ExTRI; PMID 17485441, 19149881, 19609274, 20945354, 22710352]
3. Ezh2 (Histone-lysine N-methyltransferase EZH2) induces transcription of Wnt2 [ExTRI; PMID 20368440, 21512140]
4. Gli3 (Transcription activator GLI3) induces transcription of Wnt2 [ExTRI; PMID 22235033, 9584130]
5. Atf3 (Cyclic AMP-dependent transcription factor ATF-3) induces transcription of Wnt2 [ExTRI; PMID 22046379]
6. Cdx1 (Homeobox protein CDX-1) induces transcription of Wnt2 [ExTRI; PMID 12242722]
7. Emx2 (Homeobox protein EMX2) induces transcription of Wnt2 [ExTRI; PMID 12070081]
8. Esr2 (Estrogen receptor beta) induces transcription of Wnt2 [ExTRI; PMID 20565980]
9. Gata6 (Transcription factor GATA-6) induces transcription of Wnt2 [ExTRI; PMID 16621466]
10. Hhex (Hematopoietically-expressed homeobox protein Hhex) induces transcription of Wnt2 [ExTRI; PMID 21215263]
11. Msx2 (Homeobox protein MSX-2) induces transcription of Wnt2 [ExTRI; PMID 21514273]
12. Myf5 (Myogenic factor 5) induces transcription of Wnt2 [ExTRI; PMID 16936075]
13. Nfat5 (Nuclear factor of activated T-cells 5) induces transcription of Wnt2 [ExTRI; PMID 23764852]
14. Nr1h4 (Bile acid receptor) induces transcription of Wnt2 [ExTRI; PMID 10952315]
15. Nr2e1 (Nuclear receptor subfamily 2 group E member 1) induces transcription of Wnt2 [ExTRI; PMID 17644000]
16. Otx2 induces transcription of Wnt2 [ExTRI; PMID 23364326]
17. Rora (Nuclear receptor ROR-alpha) induces transcription of Wnt2 [ExTRI; PMID 20591152]
18. Snai1 (Zinc finger protein SNAI1) induces transcription of Wnt2 [ExTRI; PMID 24168186]
19. Sp1 induces transcription of Wnt2 [ExTRI; PMID 17090534]
20. Sp5 (Transcription factor Sp5) induces transcription of Wnt2 [ExTRI; PMID 21083502]
21. Tp53 (Cellular tumor antigen p53) induces transcription of Wnt2 [ExTRI; PMID 24003036]
22. Vax2 (Ventral anterior homeobox 2) induces transcription of Wnt2 [ExTRI; PMID 21856776]
23. Zfp384 induces transcription of Wnt2 [ExTRI; PMID 20945354]
24. Transcription factors without a cited paper, each regulates transcription of Wnt2: E2f4, Fos, Foxa1, Gata2, Prdm14, Stat1 [PAZAR, DoRothEA confidence D]; Gli1, Gli2 [ARACNe-GTEx, KEGG, DoRothEA confidence D]